# Teichoic acid biosynthesis - Enterobacter asburiae L1
KEGG pathway eau00552
Organism: Enterobacter asburiae L1 (Prokaryotes > Bacteria > Enterobacteria > Enterobacter)
Projected from a reference pathway through KEGG orthologs, so not all of it need apply to this organism.
Class: Metabolism > Glycan biosynthesis and metabolism

Teichoic acids (TAs) are a class of cell surface glycopolymers found in the cell wall of Gram-positive bacteria. They are anionic polymers consisting of glycerol phosphate (GroP) or ribitol phosphate (RboP) repeat units linked by phosphodiester bonds. There are two types of teichoic acids: wall teichoic acid (WTA), which is attached to peptidoglycan by a disaccharide linkage unit, and lipoteichoic acid (LTA), which is attached to the plasma membrane by the Glc-DAG anchor. The repat units of both WTA and LTA may further be modified by glycosyl residues and/or D-alanine esters, generating structural variations.

## Reactions
- di-trans,poly-cis-Undecaprenyl diphosphate => di-trans,poly-cis-Undecaprenyl phosphate. di-trans,poly-cis-Undecaprenyl diphosphate + H2O <=> di-trans,poly-cis-Undecaprenyl phosphate + Orthophosphate (R05627, EC 3.6.1.27). Catalysed by undecaprenyl-diphosphatase: DI57_00230; undecaprenyl-diphosphatase: DI57_11685.
- D-Alanine + (DAG)1 (Glc)2 (GlcNAc)1 (Gro)2 (*)1 (P)2 => (Ala)1 (DAG)1 (Glc)2 (GlcNAc)1 (Gro)2 (*)1 (P)2. ATP + D-Alanine + G13185 <=> AMP + Diphosphate + G13186 (R12812, EC 6.1.1.13). Catalysed by D-alanine--poly(phosphoribitol) ligase subunit 1: DI57_10905; membrane protein involved in D-alanine export: DI57_10900; D-alanine transfer protein: DI57_10890; D-alanine--poly(phosphoribitol) ligase subunit 2: DI57_10910.
- D-Alanine + (DAG)1 (Gal)2 (Glc)1 (Gro)2 (*)1 (P)2 => (Ala)1 (DAG)1 (Gal)2 (Glc)1 (Gro)2 (*)1 (P)2. ATP + D-Alanine + G13192 <=> AMP + Diphosphate + G13193 (R12904, EC 6.1.1.13). Catalysed by D-alanine--poly(phosphoribitol) ligase subunit 1: DI57_10905; membrane protein involved in D-alanine export: DI57_10900; D-alanine transfer protein: DI57_10890; D-alanine--poly(phosphoribitol) ligase subunit 2: DI57_10910.
- UDP-N-acetyl-D-glucosamine + di-trans,poly-cis-Undecaprenyl phosphate => N-Acetyl-alpha-D-glucosaminyl-diphospho-ditrans,octacis-undecaprenol. UDP-N-acetyl-D-glucosamine + di-trans,poly-cis-Undecaprenyl phosphate <=> N-Acetyl-alpha-D-glucosaminyl-diphospho-ditrans,octacis-undecaprenol + UMP (R12859, EC 2.7.8.33). Catalysed by UDP-GlcNAc:undecaprenyl-phosphate/decaprenyl-phosphate GlcNAc-1-phosphate transferase: DI57_19285.
- D-Alanine + alpha-Glycosylated WTA => (Ala)1 (Glc)1 (GlcNAc)1 (Gro)2 (ManNAc)1 (*)1 (P)2 (PP-Und)1. ATP + D-Alanine + alpha-Glycosylated WTA <=> AMP + Diphosphate + G13180 (R12863, EC 6.1.1.13). Catalysed by D-alanine--poly(phosphoribitol) ligase subunit 1: DI57_10905; membrane protein involved in D-alanine export: DI57_10900; D-alanine transfer protein: DI57_10890; D-alanine--poly(phosphoribitol) ligase subunit 2: DI57_10910.
- D-Alanine + beta-Glycosylated WTA => (Ala)1 (Glc)1 (GlcNAc)1 (Gro)1 (ManNAc)1 (Rib-ol)2 (*)1 (P)3 (PP-Und)1. ATP + D-Alanine + beta-Glycosylated WTA <=> AMP + Diphosphate + G13171 (R12867, EC 6.1.1.13). Catalysed by D-alanine--poly(phosphoribitol) ligase subunit 1: DI57_10905; membrane protein involved in D-alanine export: DI57_10900; D-alanine transfer protein: DI57_10890; D-alanine--poly(phosphoribitol) ligase subunit 2: DI57_10910.
- D-Alanine + alpha-O-GlcNAcylated WTA => (Ala)1 (GlcNAc)2 (Gro)2 (ManNAc)1 (Rib-ol)1 (*)1 (P)3 (PP-Und)1. ATP + D-Alanine + alpha-O-GlcNAcylated WTA <=> AMP + Diphosphate + G13175 (R12871, EC 6.1.1.13). Catalysed by D-alanine--poly(phosphoribitol) ligase subunit 1: DI57_10905; membrane protein involved in D-alanine export: DI57_10900; D-alanine transfer protein: DI57_10890; D-alanine--poly(phosphoribitol) ligase subunit 2: DI57_10910.
- D-Alanine + beta-O-GlcNAcylated WTA => (Ala)1 (GlcNAc)2 (Gro)2 (ManNAc)1 (Rib-ol)1 (*)1 (P)3 (PP-Und)1. ATP + D-Alanine + beta-O-GlcNAcylated WTA <=> AMP + Diphosphate + G13177 (R12873, EC 6.1.1.13). Catalysed by D-alanine--poly(phosphoribitol) ligase subunit 1: DI57_10905; membrane protein involved in D-alanine export: DI57_10900; D-alanine transfer protein: DI57_10890; D-alanine--poly(phosphoribitol) ligase subunit 2: DI57_10910.
- D-Alanine + (GlcNAc)2 (Gro)2 (ManNAc)1 (Rib-ol)1 (*)1 (P)3 (PP-Und)1 => (Ala)1 (GlcNAc)2 (Gro)2 (ManNAc)1 (Rib-ol)1 (*)1 (P)3 (PP-Und)1. ATP + D-Alanine + G13178 <=> AMP + Diphosphate + G13179 (R12875, EC 6.1.1.13). Catalysed by D-alanine--poly(phosphoribitol) ligase subunit 1: DI57_10905; membrane protein involved in D-alanine export: DI57_10900; D-alanine transfer protein: DI57_10890; D-alanine--poly(phosphoribitol) ligase subunit 2: DI57_10910.
- UDP-N-acetyl-alpha-D-glucosamine => UDP-2-acetamido-4-dehydro-2,6-dideoxyglucose. UDP-N-acetyl-alpha-D-glucosamine <=> UDP-2-acetamido-4-dehydro-2,6-dideoxyglucose + H2O (R10266, EC 4.2.1.135). Catalysed by UDP-N-acetylglucosamine 4,6-dehydratase: DI57_04635.
